Organism: Naja naja. Proteins placed by automatic annotation (unreviewed entries).

Sub-pathway: (S)-lactate from pyruvate
Step 1 of 1: L-lactate dehydrogenase (EC 1.1.1.27). Genes: LDHB (A0A8C6VS99), LDHA (A0A8C6XU08)
  (S)-lactate + NAD(+) = pyruvate + NADH + H(+) [RHEA:23444]

Pathway: pyruvate fermentation to lactate (fermentation) in Naja naja.
